Organism: Bipolaris sorokiniana ND90Pr. Proteins placed by automatic annotation (unreviewed entries).

Member: glutathione gamma-glutamate hydrolase (EC 3.4.19.13); gamma-glutamyltransferase (EC 2.3.2.2). Genes: COCSADRAFT_147404 (M2SZ32)
  glutathione + H2O = L-cysteinylglycine + L-glutamate [RHEA:28807]
  an N-terminal (5-L-glutamyl)-[peptide] + an alpha-amino acid = 5-L-glutamyl amino acid + an N-terminal L-alpha-aminoacyl-[peptide] [RHEA:23904]
  an S-substituted glutathione + H2O = an S-substituted L-cysteinylglycine + L-glutamate [RHEA:59468]

Pathway: glutathione metabolism (sulfur metabolism) in Bipolaris sorokiniana ND90Pr.
